Pathway: Other types of O-glycan biosynthesis - Brevibacterium koreense
KEGG pathway bkr00514
Organism: Brevibacterium koreense (Prokaryotes > Bacteria > Actinomycetota > Brevibacterium)
Derived from the reference map by orthology, which does not show that the pathway is active here.
Class: Metabolism > Glycan biosynthesis and metabolism

## Reactions
- Dolichyl phosphate D-mannose + [Protein]-L-serine <=> Dolichyl phosphate + G13027 (R07620, EC 2.4.1.109). Catalysed by dolichyl-phosphate-mannose-protein mannosyltransferase: AAFP32_12745.
